One subsystem of Pcoprophilum (Penicillium-GEMs), a genome-scale metabolic model of Penicillium coprophilum: 26 reactions and 23 genes.
The model file names no subsystems; reactions are grouped by the subsystem or pathway that their identifiers have in BiGG, VMH, KEGG or MetaCyc, so a group may be only a fragment of its pathway.

- isopentenyl diphosphate <-> dimethylallyl diphosphate in the CCO-CYTOSOL. no name ENZRXN-12792, encoded by PENSP1T00000004179.
- dimethylallyl diphosphate + isopentenyl diphosphate -> geranyl diphosphate + diphosphate in the CCO-CYTOSOL. no name ENZRXN-12472, encoded by PENSP1T00000002276 or PENSP1T00000003074.
- geranyl diphosphate + isopentenyl diphosphate -> diphosphate + (2E,6E)-farnesyl diphosphate in the CCO-CYTOSOL. no name ENZRXN-24208, encoded by PENSP1T00000006941.
- D-erythrose 4-phosphate + phosphoenolpyruvate + H2O -> phosphate + 3-deoxy-D-arabino-heptulosonate 7-phosphate in the CCO-CYTOSOL. no name ENZRXN-1401, encoded by PENSP1T00000005867 or PENSP1T00000007143 or PENSP1T00000007620.
- 3-deoxy-D-arabino-heptulosonate 7-phosphate -> 3-dehydroquinate + phosphate in the CCO-CYTOSOL. no name ENZRXN-1441, encoded by PENSP1T00000001454 or PENSP1T00000004851.
- 3-dehydroquinate -> 3-dehydroshikimate + H2O in the CCO-CYTOSOL. no name ENZRXN-17386, encoded by PENSP1T00000001454 or PENSP1T00000004851 or PENSP1T00000008557.
- H+ + 3-dehydroshikimate + NADPH -> shikimate + NADP+ in the CCO-CYTOSOL. no name SHIKIMATE-5-DEHYDROGENASE-ENZRXN, encoded by PENSP1T00000001454 or PENSP1T00000004851 or PENSP1T00000002642.
- shikimate + ATP -> H+ + shikimate 3-phosphate + ADP in the CCO-CYTOSOL. no name SHIKIMATE-KINASEII-ENZRXN, encoded by PENSP1T00000001454 or PENSP1T00000004851.
- shikimate 3-phosphate + phosphoenolpyruvate -> phosphate + 5-enolpyruvoyl-shikimate 3-phosphate in the CCO-CYTOSOL. no name ENZRXN3O-5, encoded by PENSP1T00000004851 or PENSP1T00000001454.
- 5-enolpyruvoyl-shikimate 3-phosphate -> phosphate + chorismate in the CCO-CYTOSOL. no name ENZRXN-1481, encoded by PENSP1T00000000624.
- chorismate -> prephenate in the CCO-CYTOSOL. no name ENZRXN-8221, encoded by PENSP1T00000000281.
- prephenate + NAD+ -> CO2 + 4-hydroxyphenylpyruvate + NADH in the CCO-CYTOSOL. no name ENZRXN-21870, encoded by PENSP1T00000004872.
- 2-oxoglutarate + L-tyrosine <-> L-glutamate + 4-hydroxyphenylpyruvate in the CCO-CYTOSOL. no name ENZRXN-16919, encoded by PENSP1T00000007019.
- L-phenylalanine + 2-oxoglutarate <-> 2-oxo-3-phenylpropanoate + L-glutamate in the CCO-CYTOSOL. no name ENZRXN-16865, encoded by PENSP1T00000004553.
- L-glutamate + 7,8-dihydropteroate + ATP -> 7,8-dihydrofolate monoglutamate + phosphate + ADP + H+ in the CCO-CYTOSOL. no name ENZRXN66-3827, encoded by PENSP1T00000004069.
- prephenate + H+ -> CO2 + H2O + 2-oxo-3-phenylpropanoate in the CCO-CYTOSOL. no name PREPHENATEDEHYDRAT-ENZRXN, encoded by PENSP1T00000004960.
- chorismate + L-glutamine -> 4-amino-4-deoxychorismate + L-glutamate in the CCO-CYTOSOL. no name PABASYN-ENZRXN, no gene assigned.
- 4-amino-4-deoxychorismate -> H+ + 4-aminobenzoate + pyruvate in the CCO-CYTOSOL. no name ENZRXN-9063, no gene assigned.
- 4-aminobenzoate + (7,8-dihydropterin-6-yl)methyl diphosphate -> 7,8-dihydropteroate + diphosphate in the CCO-CYTOSOL. no name ENZRXN-22994, encoded by PENSP1T00000002467.
- L-glutamine + chorismate -> anthranilate + L-glutamate + H+ + pyruvate in the CCO-CYTOSOL. no name ANTHRANSYN-ENZRXN, encoded by PENSP1T00000008782.
- anthranilate + 5-phospho-alpha-D-ribose 1-diphosphate -> diphosphate + N-(5-phosphoribosyl)-anthranilate in the CCO-CYTOSOL. no name ENZRXN0-6543, encoded by PENSP1T00000006364.
- N-(5-phosphoribosyl)-anthranilate -> 1-(o-carboxyphenylamino)-1'-deoxyribulose 5'-phosphate in the CCO-CYTOSOL. no name ENZRXN-2621, encoded by PENSP1T00000006792.
- 1-(o-carboxyphenylamino)-1'-deoxyribulose 5'-phosphate + H+ -> H2O + CO2 + (1S,2R)-1-C-(indol-3-yl)glycerol 3-phosphate in the CCO-CYTOSOL. no name ENZRXN-3684, encoded by PENSP1T00000006792.
- GTP + H2O -> H+ + formate + 7,8-dihydroneopterin 3'-triphosphate in the CCO-CYTOSOL. no name GTP-CYCLOHYDRO-I-ENZRXN, encoded by PENSP1T00000001372.
- 7,8-dihydroneopterin -> glycolaldehyde + 6-(hydroxymethyl)-7,8-dihydropterin in the CCO-CYTOSOL. no name ENZRXN-8945, encoded by PENSP1T00000002467.
- ATP + 6-(hydroxymethyl)-7,8-dihydropterin -> (7,8-dihydropterin-6-yl)methyl diphosphate + AMP + H+ in the CCO-CYTOSOL. no name ENZRXN-22993, encoded by PENSP1T00000002467.

Subsystem: superpathway of chorismate metabolism